# Lipid metabolism > glycerolipid biosynthesis > phosphatidylethanolamine > mitochondrial phosphatidylserine decarboxylation pathway > phosphatidylserine-transfer-dependent route > UPS2-Mdm35 phospholipid transfer complex > component UPS2

Organism: Triticum turgidum
Source: MapMan bin assignment (PLAZA 5.0)

Genes assigned to this bin (3):
- TRITD6Bv1G165560
- TRITD5Bv1G151220
- TRITD6Av1G177120

Identifier: 5.2.4.3.1.1.1
Parent bin: Lipid metabolism > glycerolipid biosynthesis > phosphatidylethanolamine > mitochondrial phosphatidylserine decarboxylation pathway > phosphatidylserine-transfer-dependent route > UPS2-Mdm35 phospholipid transfer complex
